Protein lipoylation via exogenous pathway in Penicillium ucsense

Class: Protein modification. Proteins placed by automatic annotation (unreviewed entries).

Other members. Genes: PECM_006839 (A0A8J8W312)
